Organism: Novimethylophilus kurashikiensis. Proteins placed by automatic annotation (unreviewed entries).

Other members. Genes: nirB (NMK_3481, A0A2R5FCD8)

Pathway: nitrate reduction (assimilation) (nitrogen metabolism) in Novimethylophilus kurashikiensis.
